EMBL GEMs Acinetobacter bouvetii DSM 14964 CIP 107468: Fatty acid synthesis
Organism: Acinetobacter bouvetii DSM 14964 CIP 107468
3 reactions and 2 genes.
The model file names no subsystems; reactions are grouped by the subsystem or pathway that their identifiers have in BiGG, VMH, KEGG or MetaCyc, so a group may be only a fragment of its pathway.

- Acetyl-CoA + 23 H+ + 8 Malonyl-CoA + 16 NADPH -> 8 CO2 + 9 CoA + 7 H2O + 16 NADP+ + Octadecanoate (n-C18:0) in the cytosol. B-ketoacyl synthetase (octadecanoate) (EC 2.3.1.41), encoded by WP_005009626.1 and WP_005012609.1.
- Acetyl-CoA + 22 H+ + 8 Malonyl-CoA + 15 NADPH -> 8 CO2 + 9 CoA + 7 H2O + 15 NADP+ + Octadecenoate (n-C18:1) in the cytosol. B-ketoacyl synthetase (n-C18:1), encoded by WP_005009626.1 and WP_005012609.1.
- Acetyl-CoA + 19 H+ + 7 Malonyl-CoA + 13 NADPH -> 7 CO2 + 8 CoA + 6 H2O + Hexadecenoate (n-C16:1) + 13 NADP+ in the cytosol. B-ketoacyl synthetase (n-C16:1), encoded by WP_005009626.1 and WP_005012609.1.